Organism: Oryza alta
Source: MapMan bin assignment (PLAZA 5.0)

Genes assigned to this bin (6):
GWHGAZTO054442, GWHGAZTO057946, GWHGAZTO035488, GWHGAZTO040127, GWHGAZTO084397, GWHGAZTO005612

MapMan bin: Protein biosynthesis > ribosome biogenesis > large ribosomal subunit (LSU) > LSU proteome > component RPL30
Identifier: 17.1.2.1.31
Parent bin: Protein biosynthesis > ribosome biogenesis > large ribosomal subunit (LSU) > LSU proteome
